Lipid metabolism > lipid degradation > sphingolipid degradation > ceramidase activities > alkaline ceramidase (TOD1)
Amborella trichopoda, MapMan bin assignment (PLAZA 5.0)

Identifier: 5.7.5.2.3
Parent bin: Lipid metabolism > lipid degradation > sphingolipid degradation > ceramidase activities

Genes assigned to this bin (1):
- ATR1091G084
